S-adenosyl-L-methionine biosynthesis in Acetobacter lovaniensis

Class: Amino-acid biosynthesis. Proteins placed by automatic annotation (unreviewed entries).

Other members. Genes: HNR55_001958 (A0A841QH49)
